Target: Pnn
Organism: Mus musculus (translated from human by orthology)
Evidence: text mining, prediction, high-throughput screens or automatic expansion of pathway diagrams; not curated as such by hand
Identifier: O35691
Protein name: Pinin

Text-mined or predicted regulation:
- Phosphorylation at Ser698 by Rps6ka3 [KEA; PMID 17570479]